A KEGG organism pathway
Organism: Salinigranum rubrum (Prokaryotes > Archaea > Methanobacteriota > Salinigranum)
Genes are placed on KEGG's reference pathway by orthology. The organism may not use every step.

[Reactions]
- UDP-glucose => UDP-glucuronate. UDP-glucose + H2O + 2 NAD+ <=> UDP-glucuronate + 2 NADH + 2 H+ (R00286, EC 1.1.1.22). Catalysed by UDPglucose 6-dehydrogenase: C2R22_09335.
- GDP-mannose <=> GDP-L-galactose (R00889, EC 5.1.3.18). Catalysed by GDP-D-mannose 3', 5'-epimerase: C2R22_15490.
- D-Glucuronolactone <=> D-Glucarate. D-Glucuronolactone + NAD+ + 2 H2O <=> D-Glucarate + NADH + H+ (R02957, EC 1.2.1.3). Catalysed by aldehyde dehydrogenase (NAD+): C2R22_07570, C2R22_04295.
- 2,5-Dioxopentanoate <=> 2-Oxoglutarate. 2,5-Dioxopentanoate + NADP+ + H2O <=> 2-Oxoglutarate + NADPH + H+ (R00264, EC 1.2.1.26, 1.2.1.3). Catalysed by aldehyde dehydrogenase (NAD+): C2R22_07570, C2R22_04295; 2,5-dioxopentanoate dehydrogenase: C2R22_01250, C2R22_13050.
- D-Galactaro-1,4-lactone <=> 5-Dehydro-4-deoxy-D-glucarate (R10847, EC 5.5.1.27). Catalysed by D-galactarolactone cycloisomerase: C2R22_00735.
- GDP-mannose <=> GDP-L-gulose (R07672, EC 5.1.3.18). Catalysed by GDP-D-mannose 3', 5'-epimerase: C2R22_15490.
- GDP-L-gulose <=> GDP-L-galactose (R07673, EC 5.1.3.-). Catalysed by GDP-D-mannose 3', 5'-epimerase: C2R22_15490.
- 2-Dehydro-3-deoxy-D-xylonate <=> 2,5-Dioxopentanoate. 2-Dehydro-3-deoxy-D-xylonate <=> 2,5-Dioxopentanoate + H2O (R09186, EC 4.2.1.141). Catalysed by 2-dehydro-3-deoxy-D-arabinonate dehydratase: C2R22_00805, C2R22_01260.
- L-Arabinose <=> L-Arabinono-1,4-lactone. L-Arabinose + NAD+ <=> L-Arabinono-1,4-lactone + NADH + H+ (R01757, EC 1.1.1.376). Catalysed by L-arabinose 1-dehydrogenase [NAD(P)+]: C2R22_01275.
- L-Arabinono-1,4-lactone <=> L-Arabinonate. L-Arabinono-1,4-lactone + H2O <=> L-Arabinonate (R02526, EC 3.1.1.15). Catalysed by D-xylono/L-arabinono-1,4-lactonase: C2R22_01270.
- 3-Dehydro-L-gulonate => 3-Dehydro-L-gulonate 6-phosphate. 3-Dehydro-L-gulonate + ATP <=> 3-Dehydro-L-gulonate 6-phosphate + ADP (R07127, EC 2.7.1.53). Catalysed by L-xylulokinase: C2R22_00815.
- L-Arabinose <=> L-Arabinono-1,4-lactone. L-Arabinose + NADP+ <=> L-Arabinono-1,4-lactone + NADPH + H+ (R10787, EC 1.1.1.376). Catalysed by L-arabinose 1-dehydrogenase [NAD(P)+]: C2R22_01275.

Name of this pathway: Ascorbate and aldarate metabolism - Salinigranum rubrum
KEGG pathway srub00053
Class: Metabolism > Carbohydrate metabolism
